Organism: Corynebacterium crudilactis. Proteins placed by automatic annotation (unreviewed entries).

Other members. Genes: ccrud_00480 (A0A172QQ90)

Pathway: L-phenylalanine degradation (amino-acid degradation) in Corynebacterium crudilactis.
